EMBL GEMs Mycoplasma pulmonis UAB CTIP: Starch metabolism
Organism: Mycoplasma pulmonis UAB CTIP
3 reactions and 2 genes.
The model file names no subsystems; reactions are grouped by the subsystem or pathway that their identifiers have in BiGG, VMH, KEGG or MetaCyc, so a group may be only a fragment of its pathway.

- 499 H2O + Starch n=1200 repeat units (300 repeat units amylose, 900 repeat units amylopectin, corresponds to potatoe starch) → 100 D-Glucose + 100 Maltose + 300 Maltotriose in the extracellular space. Starch hydrolysis by alpha-1,4-amylase and alpha-1,6 pullulanase, encoded by WP_010925433.1 and WP_050780383.1.
- 199 H2O + Amylose (n=300 repeat units, alpha-1,4-glc) → 100 D-Glucose + 100 Maltose in the extracellular space. Amylose hydrolysis by alpha-1,4-amylase, encoded by WP_010925433.1.
- 399 H2O + Pullulan (n=1200 repeat units, alpha-1,4 and alph-1,6 bounds) → 400 Maltotriose in the extracellular space. Pullulane hydrolysis by alpha-1,6 pullulanase and ?, encoded by WP_050780383.1.

Genes: WP_010925433.1, WP_050780383.1